Lipoprotein biosynthesis (diacylglyceryl transfer) in Nonlabens marinus S1-08

Class: Protein modification. Proteins placed by automatic annotation (unreviewed entries).

Member: phosphatidylglycerol--prolipoprotein diacylglyceryl transferase (EC 2.5.1.145). Genes: lgt (NMS_1528, W8VX95)
  L-cysteinyl-[prolipoprotein] + a 1,2-diacyl-sn-glycero-3-phospho-(1'-sn-glycerol) = an S-1,2-diacyl-sn-glyceryl-L-cysteinyl-[prolipoprotein] + sn-glycerol 1-phosphate + H(+) [RHEA:56712]
